One subsystem of panAsp_v2 (panAsp-GEM), a genome-scale metabolic model of Aspergillus oryzae: 6 reactions and 5 genes.

1. L-2-aminoadipate:2-oxoglutarate aminotransferase, EC 2.6.1.39
   2-oxoglutarate + L-2-Aminoadipate <-> 2-oxoadipate + L-glutamate  (cytoplasm)
   Genes: cluster_7441 or cluster_9403
   Note: Added from OtherAsp via addRxnsAndMets()

2. L-2-aminoadipate-6-semialdehyde:NADP+ 6-oxidoreductase;, EC 1.2.1.95
   ATP + L-2-Aminoadipate <-> diphosphate + L-2-Aminoadipate adenylate  (cytoplasm)
   Genes: cluster_1 or cluster_585
   Note: Added from OtherAsp via addRxnsAndMets()

3. L-2-aminoadipate-6-semialdehyde:NADP+ 6-oxidoreductase, EC 1.2.1.95
   L-2-Aminoadipate adenylate + Holo-Lys2 <-> AMP + alpha-Aminoadipoyl-S-acyl enzyme  (cytoplasm)
   Genes: cluster_1 or cluster_585
   Note: Added from OtherAsp via addRxnsAndMets()

4. L-2-aminoadipate-6-semialdehyde:NADP+ 6-oxidoreductase, EC 1.2.1.95
   NADPH + alpha-Aminoadipoyl-S-acyl enzyme <-> L-2-aminoadipate 6-semialdehyde + NADP(+) + Holo-Lys2  (cytoplasm)
   Genes: cluster_1 or cluster_585
   Note: Added from OtherAsp via addRxnsAndMets()

5. OtherAsp_R10013
   (2R,3R)-3-Methylglutamyl-5-semialdehyde-N6-lysine <-> H2O + L-Pyrrolysine  (cytoplasm)
   Note: Added from OtherAsp via addRxnsAndMets()

6. (R)-2-hydroxybutane-1,2,4-tricarboxylate hydro-lyase, EC 4.2.1.114, 4.2.1.-
   homocitrate <-> H2O + but-1-ene-1,2,4-tricarboxylate  (mitochondrion)
   Genes: cluster_3819
   Note: Added from OtherAsp via addRxnsAndMets()

Genes: cluster_7441, cluster_9403, cluster_1, cluster_585, cluster_3819

Subsystem: Lysine biosynthesis